MapMan bin: Phytohormones > abscisic acid > perception and signalling > membrane-localized receptors > ABAR chloroplast envelope-localized receptor
Species: Ostreococcus lucimarinus
Database: MapMan bin assignment (Mercator4 X4, Ensembl Plants 39)
Identifier: 11.1.2.2.1
Parent bin: Phytohormones > abscisic acid > perception and signalling > membrane-localized receptors

Genes assigned to this bin (2):
- OSTLU_49527 (hypothetical protein)
- OSTLU_45384 (hypothetical protein)
